Gluconeogenesis in Desulfomarina profundi

Class: Carbohydrate biosynthesis. Proteins placed by automatic annotation (unreviewed entries).

Member: phosphoenolpyruvate carboxykinase (GTP) (EC 4.1.1.32). Genes: pckG (DGMP_03800, A0A8D5FTP0)
  oxaloacetate + GTP = phosphoenolpyruvate + GDP + CO2 [RHEA:10388]
Member: glucose-6-phosphate isomerase (EC 5.3.1.9). Genes: pgi (DGMP_00390, A0A8D5JPV1)
  alpha-D-glucose 6-phosphate = beta-D-fructose 6-phosphate [RHEA:11816]
Member: triose-phosphate isomerase (EC 5.3.1.1). Genes: tpi (DGMP_29700, A0A8D5FIK0)
  D-glyceraldehyde 3-phosphate = dihydroxyacetone phosphate [RHEA:18585]
